Organism: Calamus simplicifolius
Source: MapMan bin assignment (PLAZA 5.0)

Genes assigned to this bin (1):
- CALSI_Maker00005409

MapMan bin: Coenzyme metabolism > tetrahydrofolate metabolism > pterin biosynthesis > dihydroneopterin aldolase
Identifier: 7.5.2.3
Parent bin: Coenzyme metabolism > tetrahydrofolate metabolism > pterin biosynthesis
